Lipoprotein biosynthesis (signal peptide cleavage) in Saccharopolyspora terrae

Class: Protein modification. Proteins placed by automatic annotation (unreviewed entries).

Other members. Genes: lspA (E1181_14810, A0A4R4VIT8)
